Organism: Gluconacetobacter takamatsuzukensis. Proteins placed by automatic annotation (unreviewed entries).

Sub-pathway: D-ribose 5-phosphate from beta-D-ribopyranose
Step 2 of 2: ribokinase (EC 2.7.1.15). Genes: rbsK (HLH27_16655, A0A7W4KGP9)
  D-ribose + ATP = D-ribose 5-phosphate + ADP + H(+) [RHEA:13697]

Pathway: D-ribose degradation (carbohydrate metabolism) in Gluconacetobacter takamatsuzukensis.
